UDP-N-acetyl-alpha-D-glucosamine biosynthesis in Brevibacillus invocatus

Class: Nucleotide-sugar biosynthesis. Proteins placed by automatic annotation (unreviewed entries).

Sub-pathway: UDP-N-acetyl-alpha-D-glucosamine from N-acetyl-alpha-D-glucosamine 1-phosphate
Step 1 of 1: UDP-N-acetylglucosamine diphosphorylase (EC 2.7.7.23); glucosamine-1-phosphate N-acetyltransferase (EC 2.3.1.157). Genes: glmU (EDM52_18655, A0A3M8C3K5), glmU (EDM52_00240, A0A3M8CNE6)
  N-acetyl-alpha-D-glucosamine 1-phosphate + UTP + H(+) = UDP-N-acetyl-alpha-D-glucosamine + diphosphate [RHEA:13509]
  alpha-D-glucosamine 1-phosphate + acetyl-CoA = N-acetyl-alpha-D-glucosamine 1-phosphate + CoA + H(+) [RHEA:13725]
